Biotin biosynthesis in Desulfurobacterium atlanticum

Class: Cofactor biosynthesis. Proteins placed by automatic annotation (unreviewed entries).

Sub-pathway: 7,8-diaminononanoate from 8-amino-7-oxononanoate (SAM route)
Step 1 of 1: adenosylmethionine--8-amino-7-oxononanoate transaminase (EC 2.6.1.62). Genes: bioA (SAMN06265340_10620, A0A238Z2W1)
  (8S)-8-amino-7-oxononanoate + S-adenosyl-L-methionine = S-adenosyl-4-methylsulfanyl-2-oxobutanoate + (7R,8S)-7,8-diammoniononanoate [RHEA:16861]

Sub-pathway: biotin from 7,8-diaminononanoate
Step 1 of 2: dethiobiotin synthase (EC 6.3.3.3). Genes: bioD (SAMN06265340_10838, A0A238ZEJ4)
  (7R,8S)-7,8-diammoniononanoate + CO2 + ATP = (4R,5S)-dethiobiotin + ADP + phosphate + 3 H(+) [RHEA:15805]
  (7R,8S)-8-amino-7-(carboxyamino)nonanoate + ATP = (4R,5S)-dethiobiotin + ADP + phosphate + H(+) [RHEA:63684]
Step 2 of 2: biotin synthase (EC 2.8.1.6). Genes: bioB (SAMN06265340_10135, A0A238XKW1)
  (4R,5S)-dethiobiotin + (sulfur carrier)-SH + 2 reduced [2Fe-2S]-[ferredoxin] + 2 S-adenosyl-L-methionine = (sulfur carrier)-H + biotin + 2 5'-deoxyadenosine + 2 L-methionine + 2 oxidized [2Fe-2S]-[ferredoxin] [RHEA:22060]

Not placed at a step:
Member: 8-amino-7-oxononanoate synthase (EC 2.3.1.47). Genes: SAMN06265340_10616 (A0A238Z2M6)
  6-carboxyhexanoyl-[ACP] + L-alanine + H(+) = (8S)-8-amino-7-oxononanoate + holo-[ACP] + CO2 [RHEA:42288]
Other members. Genes: SAMN06265340_11515 (A0A239A4P9)
